A KEGG organism pathway
Organism: Photobacterium sp. CCB-ST2H9 (Prokaryotes > Bacteria > other Gammaproteobacteria > Photobacterium)
The steps and any description are KEGG's general ones. This genome's genes are matched to them by orthology.
Only part of this genome's gene assignments is listed here.

Reactions
- Palmitoyl-CoA => Hexadecanoic acid. Palmitoyl-CoA + H2O <=> CoA + Hexadecanoic acid (R01274, EC 3.1.2.20, 3.1.2.-). Catalysed by acyl-CoA thioesterase II: tesB (L4174_004755); acyl-CoA thioesterase: yciA (L4174_010670).

This pathway is Biosynthesis of unsaturated fatty acids - Photobacterium sp. CCB-ST2H9.
KEGG pathway phot01040
Class: Metabolism > Lipid metabolism
